Organism: Sporolactobacillus shoreae. Proteins placed by automatic annotation (unreviewed entries).

Sub-pathway: CDP-diacylglycerol from sn-glycerol 3-phosphate
Step 3 of 3: phosphatidate cytidylyltransferase (EC 2.7.7.41). Genes: E4665_01155 (A0A4Z0GVH9)
  a 1,2-diacyl-sn-glycero-3-phosphate + CTP + H(+) = a CDP-1,2-diacyl-sn-glycerol + diphosphate [RHEA:16229]

Pathway: CDP-diacylglycerol biosynthesis (phospholipid metabolism) in Sporolactobacillus shoreae.
